MapMan bin: Phytohormone action > jasmonic acid > perception and signal transduction > receptor complex > component COI
Species: Saccharum spontaneum
Database: MapMan bin assignment (PLAZA 5.0)
Identifier: 11.7.2.1.1
Parent bin: Phytohormone action > jasmonic acid > perception and signal transduction > receptor complex

Genes assigned to this bin (7):
Sspon.01G0007130-1A Sspon.01G0007130-2C Sspon.07G0006790-1A Sspon.07G0006790-1P Sspon.07G0006790-2B Sspon.07G0006790-2P Sspon.07G0006790-3C
